Sphingolipid metabolism in unclassified Clostridiales 5 (metagenomic species pangenome msp_0723)
Subsystem of Gut microbiome atlas model msp_0723, a genome-scale metabolic model of unclassified Clostridiales 5 (metagenomic species pangenome msp_0723). It holds 6 reactions.
The model file names no subsystems; reactions are grouped by the subsystem or pathway that their identifiers have in BiGG, VMH, KEGG or MetaCyc, so a group may be only a fragment of its pathway.

1. beta-D-Galactosyl-1,4-beta-D-glucosylceramide galactohydrolase, EC 3.2.1.23
   H2O + LacCer => beta D-Galactose + Glucocerebroside  (cytosol)

2. D-Glucosyl-N-acylsphingosine glucohydrolase, EC 3.2.1.45
   H2O + Glucocerebroside => D-Glucose + Ceramide  (cytosol)

3. Acylneuraminyl hydrolase, EC 3.2.1.18
   H2O + GM4 => Neu5Ac + Cerebroside  (cytosol)

4. Sulfatide sulfohydrolase, EC 3.1.6.1, 3.1.6.8
   H2O + Sulfatide => Sulfate + H+ + Cerebroside  (cytosol)

5. beta-D-Galactosyl-1,4-beta-D-glucosylceramide galactohydrolase, EC 3.2.1.23
   H2O + LacCer => Galactose + Glucocerebroside  (cytosol)

6. Digalactosylceramide galactohydrolase, EC 3.2.1.22
   H2O + Digalactosylceramide => Galactose + Cerebroside  (cytosol)